L-arginine biosynthesis in Amorphotheca resinae ATCC 22711

Class: Amino-acid biosynthesis. Proteins placed by automatic annotation (unreviewed entries).

Sub-pathway: L-arginine from L-ornithine and carbamoyl phosphate
Step 3 of 3: argininosuccinate lyase (EC 4.3.2.1). Genes: M430DRAFT_117419 (A0A2T3B8X0)
  2-(N(omega)-L-arginino)succinate = fumarate + L-arginine [RHEA:24020]

Sub-pathway: N(2)-acetyl-L-ornithine from L-glutamate
Step 1 of 4: amino-acid N-acetyltransferase (EC 2.3.1.1). Genes: M430DRAFT_64208 (A0A2T3BBH7)
  L-glutamate + acetyl-CoA = N-acetyl-L-glutamate + CoA + H(+) [RHEA:24292]
Step 1 of 4: amino-acid N-acetyltransferase (EC 2.3.1.1); glutamate N-acetyltransferase (EC 2.3.1.35). Genes: M430DRAFT_145763 (A0A2T3AT83)
  L-glutamate + acetyl-CoA = N-acetyl-L-glutamate + CoA + H(+) [RHEA:24292]
  N(2)-acetyl-L-ornithine + L-glutamate = N-acetyl-L-glutamate + L-ornithine [RHEA:15349]

Not placed at a step:
Other members. Genes: M430DRAFT_142407 (A0A2T3AY96), M430DRAFT_51362 (A0A2T3B0V8), M430DRAFT_118094 (A0A2T3B5J0)
